Gut microbiome atlas model msp_0902: Propanoate metabolism
Organism: unclassified Oscillospiraceae (metagenomic species pangenome msp_0902)
5 reactions.
The model file names no subsystems; reactions are grouped by the subsystem or pathway that their identifiers have in BiGG, VMH, KEGG or MetaCyc, so a group may be only a fragment of its pathway.

1. acetyl-CoA:phosphate acetyltransferase, EC 2.3.1.8
   Phosphate + H+ + Propionyl-CoA ⇌ CoA + Propionyl phosphate  (cytosol)

2. Glycerone-phosphate phospho-lyase, EC 4.2.3.3
   Glycerone-phosphate → Phosphate + H+ + 2-Oxopropanal  (cytosol)

3. Acetoacetyl-CoA:acetate CoA-transferase, EC 2.8.3.8
   Acetate + Acetoacetyl-CoA ⇌ Acetyl-CoA + Acetoacetate  (cytosol)

4. Lactoyl-CoA hydro-lyase, EC 4.2.1.54
   Lactoyl-CoA ⇌ H2O + Acrylyl-CoA  (cytosol)

5. 2-Hydroxybutane-1,2,3-tricarboxylate hydro-lyase, EC 4.2.1.79
   2-Methylcitrate ⇌ H2O + cis-2-Methylaconitate  (cytosol)